Molybdopterin biosynthesis in Ohtaekwangia koreensis

Class: Cofactor biosynthesis. Proteins placed by automatic annotation (unreviewed entries).

Member: molybdopterin molybdotransferase (EC 2.10.1.1). Genes: SAMN05660236_0427 (A0A1T5IUH4)
  adenylyl-molybdopterin + molybdate = Mo-molybdopterin + AMP + H(+) [RHEA:35047]
Member: GTP 3',8-cyclase (EC 4.1.99.22). Genes: SAMN05660236_0434 (A0A1T5IVB2)
  GTP + AH2 + S-adenosyl-L-methionine = (8S)-3',8-cyclo-7,8-dihydroguanosine 5'-triphosphate + 5'-deoxyadenosine + L-methionine + A + H(+) [RHEA:49576]
Member: cyclic pyranopterin monophosphate synthase (EC 4.6.1.17). Genes: SAMN05660236_0428 (A0A1T5IUI1)
  (8S)-3',8-cyclo-7,8-dihydroguanosine 5'-triphosphate = cyclic pyranopterin phosphate + diphosphate [RHEA:49580]
Other members. Genes: SAMN05660236_0433 (A0A1T5IUZ3)
